Valine, leucine and isoleucine biosynthesis - Edaphobacter albus
KEGG pathway edg00290
Organism: Edaphobacter albus (Prokaryotes > Bacteria > Acidobacteriota > Edaphobacter)
Derived from the reference map by orthology, which does not show that the pathway is active here.
Class: Metabolism > Amino acid metabolism

Valine/isoleucine biosynthesis, pyruvate => valine / 2-oxobutanoate => isoleucine (module M00019, complete in this genome):
1. Pyruvate => (S)-2-Acetolactate. (S)-2-Acetolactate + CO2 <=> 2 Pyruvate (R00226, EC 2.2.1.6). Catalysed by acetolactate synthase I/II/III large subunit: ilvB (H7846_15195); acetolactate synthase I/III small subunit: ilvN (H7846_15200).
2. (S)-2-Acetolactate <=> 3-Hydroxy-3-methyl-2-oxobutanoic acid (R05071, EC 1.1.1.86). Catalysed by ketol-acid reductoisomerase: ilvC (H7846_15205).
3. 3-Hydroxy-3-methyl-2-oxobutanoic acid <=> (R)-2,3-Dihydroxy-3-methylbutanoate. (R)-2,3-Dihydroxy-3-methylbutanoate + NADP+ <=> 3-Hydroxy-3-methyl-2-oxobutanoic acid + NADPH + H+ (R04440, EC 1.1.1.86). Catalysed by ketol-acid reductoisomerase: ilvC.
* Alternative to steps 2-3: (S)-2-Acetolactate => (R)-2,3-Dihydroxy-3-methylbutanoate. (R)-2,3-Dihydroxy-3-methylbutanoate + NADP+ <=> (S)-2-Acetolactate + NADPH + H+ (R04439, EC 1.1.1.86). Catalysed by ketol-acid reductoisomerase: ilvC.
4. (R)-2,3-Dihydroxy-3-methylbutanoate => 3-Methyl-2-oxobutanoic acid. (R)-2,3-Dihydroxy-3-methylbutanoate <=> 3-Methyl-2-oxobutanoic acid + H2O (R04441, EC 4.2.1.9). Catalysed by dihydroxy-acid dehydratase: ilvD (H7846_15185).
5. 3-Methyl-2-oxobutanoic acid => L-Valine. L-Valine + 2-Oxoglutarate <=> 3-Methyl-2-oxobutanoic acid + L-Glutamate (R01214, EC 2.6.1.42). Catalysed by branched-chain amino acid aminotransferase: H7846_03740.
6. New starting compound: 2-Oxobutanoate => (S)-2-Aceto-2-hydroxybutanoate. Pyruvate + 2-Oxobutanoate <=> (S)-2-Aceto-2-hydroxybutanoate + CO2 (R08648, EC 2.2.1.6). Catalysed by acetolactate synthase I/II/III large subunit: ilvB; acetolactate synthase I/III small subunit: ilvN.
7. (S)-2-Aceto-2-hydroxybutanoate <=> (R)-3-Hydroxy-3-methyl-2-oxopentanoate (R05069, EC 1.1.1.86). Catalysed by ketol-acid reductoisomerase: ilvC.
8. (R)-3-Hydroxy-3-methyl-2-oxopentanoate <=> (R)-2,3-Dihydroxy-3-methylpentanoate. (R)-2,3-Dihydroxy-3-methylpentanoate + NADP+ <=> (R)-3-Hydroxy-3-methyl-2-oxopentanoate + NADPH + H+ (R05068, EC 1.1.1.86). Catalysed by ketol-acid reductoisomerase: ilvC.
9. (R)-2,3-Dihydroxy-3-methylpentanoate => (S)-3-Methyl-2-oxopentanoic acid. (R)-2,3-Dihydroxy-3-methylpentanoate <=> (S)-3-Methyl-2-oxopentanoic acid + H2O (R05070, EC 4.2.1.9). Catalysed by dihydroxy-acid dehydratase: ilvD.
10. (S)-3-Methyl-2-oxopentanoic acid => L-Isoleucine. L-Isoleucine + 2-Oxoglutarate <=> (S)-3-Methyl-2-oxopentanoic acid + L-Glutamate (R02199, EC 2.6.1.42). Catalysed by branched-chain amino acid aminotransferase: H7846_03740.

Leucine biosynthesis, 2-oxoisovalerate => 2-oxoisocaproate (module M00432, complete in this genome):
1. 3-Methyl-2-oxobutanoic acid + Acetyl-CoA => alpha-Isopropylmalate. alpha-Isopropylmalate + CoA <=> Acetyl-CoA + 3-Methyl-2-oxobutanoic acid + H2O (R01213, EC 2.3.3.13). Catalysed by 2-isopropylmalate synthase: H7846_15150.
2. alpha-Isopropylmalate <=> (2R,3S)-3-Isopropylmalate. alpha-Isopropylmalate <=> 2-Isopropylmaleate + H2O (R03968, EC 4.2.1.33). Catalysed by 3-isopropylmalate/(R)-2-methylmalate dehydratase large subunit: leuC (H7846_15170); 3-isopropylmalate/(R)-2-methylmalate dehydratase small subunit: leuD (H7846_15175). Then: (2R,3S)-3-Isopropylmalate <=> 2-Isopropylmaleate + H2O (R04001, EC 4.2.1.33). Catalysed by 3-isopropylmalate/(R)-2-methylmalate dehydratase large subunit: leuC; 3-isopropylmalate/(R)-2-methylmalate dehydratase small subunit: leuD.
3. (2R,3S)-3-Isopropylmalate => 4-Methyl-2-oxopentanoate. (2R,3S)-3-Isopropylmalate + NAD+ <=> (2S)-2-Isopropyl-3-oxosuccinate + NADH + H+ (R04426, EC 1.1.1.85). Catalysed by 3-isopropylmalate dehydrogenase: leuB (H7846_02790), leuB (H7846_15155). Then: 4-Methyl-2-oxopentanoate + CO2 <=> (2S)-2-Isopropyl-3-oxosuccinate (R01652). Non-enzymatic.

Isoleucine biosynthesis, pyruvate => 2-oxobutanoate (module M00535, partly present):
1. Pyruvate => (R)-2-Methylmalate. Reaction R07399. No gene is listed for this step.
2. (R)-2-Methylmalate => 2-Methylmaleate. (R)-2-Methylmalate <=> 2-Methylmaleate + H2O (R03896, EC 4.2.1.35). Catalysed by 3-isopropylmalate/(R)-2-methylmalate dehydratase large subunit: leuC; 3-isopropylmalate/(R)-2-methylmalate dehydratase small subunit: leuD.
3. 2-Methylmaleate => D-erythro-3-Methylmalate. 2-Methylmaleate + H2O <=> D-erythro-3-Methylmalate (R03898, EC 4.2.1.35). Catalysed by 3-isopropylmalate/(R)-2-methylmalate dehydratase large subunit: leuC; 3-isopropylmalate/(R)-2-methylmalate dehydratase small subunit: leuD.
4. D-erythro-3-Methylmalate => 2-Oxobutanoate. 2-Oxobutanoate + CO2 + NADH + H+ <=> D-erythro-3-Methylmalate + NAD+ (R00994, EC 1.1.1.85). Catalysed by 3-isopropylmalate dehydrogenase: leuB.

Further reactions:
* L-Threonine => 2-Oxobutanoate. L-Threonine <=> 2-Oxobutanoate + Ammonia (R00996, EC 4.3.1.19). Catalysed by threonine dehydratase: H7846_03455, H7846_17490.
* L-Leucine <=> 4-Methyl-2-oxopentanoate. L-Leucine + 2-Oxoglutarate <=> 4-Methyl-2-oxopentanoate + L-Glutamate (R01090, EC 2.6.1.42). Catalysed by branched-chain amino acid aminotransferase: H7846_03740.

Modules complete in this genome:
* Valine/isoleucine biosynthesis, pyruvate => valine / 2-oxobutanoate => isoleucine (M00019)
* Isoleucine biosynthesis, threonine => 2-oxobutanoate => isoleucine (M00570)
* Leucine biosynthesis, 2-oxoisovalerate => 2-oxoisocaproate (M00432)
